Organism: Dioscorea rotundata

Inferred computationally, by protein orthology, from the curated rice pathway; names of forms and residue numbers follow that pathway's proteins.

Steps (the source gives no order; links and order are inferred where one step's product is used by another):

(1) Physical interaction of GPA3 with VPS9A
Inputs: Homologues of GPA3 [trans-Golgi network membrane] + LOC120250394 [cytosol]
Outputs: GPA3-VPS9a complex [trans-Golgi network membrane]
Where:
  Homologues of GPA3 = any of LOC120257991, DRNTG_09601
  GPA3-VPS9a complex = complex of Homologues of GPA3, LOC120250394
Followed by: step 2, step 3

(2) Conversion of Rab5a:GDP into Rab5a:GTP
Inputs: Rab5a:GDP [Golgi-associated vesicle] + GTP [cytosol]
Outputs: Rab5a:GTP [Golgi-associated vesicle] + GDP [cytosol]
Activators (+): GPA3-VPS9a complex [trans-Golgi network membrane]
Where:
  Rab5a:GDP = complex of Homologues of Rab5a, GDP
  Homologues of Rab5a = any of LOC120253675, LOC120263985
  Rab5a:GTP = complex of Homologues of Rab5a, GTP
Followed by: step 3

(3) Physical interaction of GPA3 with Rab5a via VPS9a
Inputs: GPA3-VPS9a complex [trans-Golgi network membrane] + Rab5a:GTP [Golgi-associated vesicle]
Outputs: GPA3-VPS9a-Rab5a:GTP [Golgi-associated vesicle]
Where:
  GPA3-VPS9a-Rab5a:GTP = complex of GPA3-VPS9a complex, Rab5a:GTP

(4) Synthesis of highly branched alpha-glucan
Inputs: a 1,4-alpha-D-glucan
Outputs: a 1,4-alpha-D-glucan
Takes place in: plastid stroma
Catalyst: LOC120272050, 1,4-alpha-glucan branching enzyme activity (EC 2.4.1.18)
Where:
  a 1,4-alpha-D-glucan = (1->4)-alpha-D-glucan

Participating genes (sub-pathways included) (21): DRNTG_09601, DRNTG_29412, LOC120249942, LOC120250394, LOC120251481, LOC120251483, LOC120252817, LOC120253675, LOC120257991, LOC120261240, LOC120261270, LOC120263985, LOC120264911, LOC120272050, LOC120272149, LOC120276531, LOC120278183, LOC120279111, LOC120280261, LOC120280570, LOC120282048

Pathway: Regulatory network of nutrient accumulation
Plant Reactome R-DRO-9626305

Parent pathway: Seed development
Sub-pathways:
- Starch biosynthesis